Non-homologous end-joining - Microbacterium caowuchunii
KEGG pathway mcaw03450
Organism: Microbacterium caowuchunii (Prokaryotes > Bacteria > Actinomycetota > Microbacterium)
Derived from the reference map by orthology, which does not show that the pathway is active here.
Class: Genetic Information Processing > Replication and repair

Genes
* F6J84_05930: Ku protein [K10979]
* F6J84_05925: ATP-dependent DNA ligase [K01971; EC 6.5.1.1]
